A KEGG organism pathway
Organism: Bacteroides thetaiotaomicron VPI-5482 (Prokaryotes > Bacteria > Bacteroidota > Bacteroides)
Derived from the reference map by orthology, which does not show that the pathway is active here.

Reaction sequence 1:
(1) IMP => Xanthosine 5'-phosphate. IMP + NAD+ + H2O <=> Xanthosine 5'-phosphate + NADH + H+ (R01130, EC 1.1.1.205). Catalysed by IMP dehydrogenase: BT_3845.
(2) Xanthosine 5'-phosphate => GMP. ATP + Xanthosine 5'-phosphate + Ammonia <=> AMP + Diphosphate + GMP (R01230, EC 6.3.5.2). Catalysed by GMP synthase (glutamine-hydrolysing): BT_2419, BT_4265. Alternatively: ATP + Xanthosine 5'-phosphate + L-Glutamine + H2O <=> AMP + Diphosphate + GMP + L-Glutamate (R01231, EC 6.3.5.2). Catalysed by GMP synthase (glutamine-hydrolysing): BT_2419, BT_4265.
(3) GMP <=> GDP. ATP + GMP <=> ADP + GDP (R00332, EC 2.7.4.8). Catalysed by guanylate kinase: BT_2009.
(4) GDP <=> GTP. ATP + GDP <=> ADP + GTP (R00330, EC 2.7.4.6). Catalysed by nucleoside-diphosphate kinase: BT_3925.

Reaction sequence 2:
(1) IMP => N6-(1,2-Dicarboxyethyl)-AMP. GTP + IMP + L-Aspartate <=> GDP + Orthophosphate + N6-(1,2-Dicarboxyethyl)-AMP (R01135, EC 6.3.4.4). Catalysed by adenylosuccinate synthase: BT_1843.
(2) N6-(1,2-Dicarboxyethyl)-AMP => AMP. N6-(1,2-Dicarboxyethyl)-AMP <=> Fumarate + AMP (R01083, EC 4.3.2.2). Catalysed by adenylosuccinate lyase: BT_3871.
(3) AMP <=> ADP. ATP + AMP <=> 2 ADP (R00127, EC 2.7.4.3). Catalysed by adenylate kinase: BT_4387.
(4) ADP <=> ATP. ATP + NDP <=> ADP + Nucleoside triphosphate (R00331, EC 2.7.4.6). Catalysed by nucleoside-diphosphate kinase: BT_3925.

Reaction sequence 3 (genes listed for only part of it):
(1) 5-Phospho-alpha-D-ribose 1-diphosphate + L-Glutamine => 5-Phosphoribosylamine. 5-Phosphoribosylamine + Diphosphate + L-Glutamate <=> L-Glutamine + 5-Phospho-alpha-D-ribose 1-diphosphate + H2O (R01072, EC 2.4.2.14). Catalysed by amidophosphoribosyltransferase: BT_0555, BT_4582.
(2) 5-Phosphoribosylamine => 5'-Phosphoribosylglycinamide. ATP + 5-Phosphoribosylamine + Glycine <=> ADP + Orthophosphate + 5'-Phosphoribosylglycinamide (R04144, EC 6.3.4.13). Catalysed by phosphoribosylamine---glycine ligase: BT_3253.
(3) 5'-Phosphoribosylglycinamide => 5'-Phosphoribosyl-N-formylglycinamide. 10-Formyltetrahydrofolate + 5'-Phosphoribosylglycinamide <=> Tetrahydrofolate + 5'-Phosphoribosyl-N-formylglycinamide (R04325, EC 2.1.2.2). Catalysed by phosphoribosylglycinamide formyltransferase 1: BT_2883, BT_3360. Alternatively: Formate + ATP + 5'-Phosphoribosylglycinamide <=> ADP + Orthophosphate + 5'-Phosphoribosyl-N-formylglycinamide (R06974, EC 6.3.1.21). Catalysed by phosphoribosylglycinamide formyltransferase 2: BT_0704.
(4) 5'-Phosphoribosyl-N-formylglycinamide => 2-(Formamido)-N1-(5'-phosphoribosyl)acetamidine. ATP + 5'-Phosphoribosyl-N-formylglycinamide + L-Glutamine + H2O <=> ADP + Orthophosphate + 2-(Formamido)-N1-(5'-phosphoribosyl)acetamidine + L-Glutamate (R04463, EC 6.3.5.3). Catalysed by phosphoribosylformylglycinamidine synthase: BT_1733.
(5) 2-(Formamido)-N1-(5'-phosphoribosyl)acetamidine => Aminoimidazole ribotide. ATP + 2-(Formamido)-N1-(5'-phosphoribosyl)acetamidine <=> ADP + Orthophosphate + Aminoimidazole ribotide (R04208, EC 6.3.3.1). Catalysed by phosphoribosylformylglycinamidine cyclo-ligase: BT_4211.
(6) Aminoimidazole ribotide => 5-Carboxyamino-1-(5-phospho-D-ribosyl)imidazole. Reaction R07404. No gene is listed for this step.
(7) 5-Carboxyamino-1-(5-phospho-D-ribosyl)imidazole <=> 1-(5-Phospho-D-ribosyl)-5-amino-4-imidazolecarboxylate (R07405, EC 5.4.99.18). Catalysed by 5-(carboxyamino)imidazole ribonucleotide mutase: BT_2518.
(8) 1-(5-Phospho-D-ribosyl)-5-amino-4-imidazolecarboxylate <=> 1-(5'-Phosphoribosyl)-5-amino-4-(N-succinocarboxamide)-imidazole. ATP + 1-(5-Phospho-D-ribosyl)-5-amino-4-imidazolecarboxylate + L-Aspartate <=> ADP + Orthophosphate + 1-(5'-Phosphoribosyl)-5-amino-4-(N-succinocarboxamide)-imidazole (R04591, EC 6.3.2.6). Catalysed by phosphoribosylaminoimidazole-succinocarboxamide synthase: BT_4217.
(9) 1-(5'-Phosphoribosyl)-5-amino-4-(N-succinocarboxamide)-imidazole <=> 1-(5'-Phosphoribosyl)-5-amino-4-imidazolecarboxamide. 1-(5'-Phosphoribosyl)-5-amino-4-(N-succinocarboxamide)-imidazole <=> Fumarate + 1-(5'-Phosphoribosyl)-5-amino-4-imidazolecarboxamide (R04559, EC 4.3.2.2). Catalysed by adenylosuccinate lyase: BT_3871.
(10) 1-(5'-Phosphoribosyl)-5-amino-4-imidazolecarboxamide => 1-(5'-Phosphoribosyl)-5-formamido-4-imidazolecarboxamide. 10-Formyltetrahydrofolate + 1-(5'-Phosphoribosyl)-5-amino-4-imidazolecarboxamide <=> Tetrahydrofolate + 1-(5'-Phosphoribosyl)-5-formamido-4-imidazolecarboxamide (R04560, EC 2.1.2.3). Catalysed by phosphoribosylaminoimidazolecarboxamide formyltransferase / IMP cyclohydrolase: BT_0518, BT_3812.
(11) 1-(5'-Phosphoribosyl)-5-formamido-4-imidazolecarboxamide <=> IMP. IMP + H2O <=> 1-(5'-Phosphoribosyl)-5-formamido-4-imidazolecarboxamide (R01127, EC 3.5.4.10). Catalysed by phosphoribosylaminoimidazolecarboxamide formyltransferase / IMP cyclohydrolase: BT_0518, BT_3812.

Reaction sequence 4:
(1) ADP => dADP. dADP + Thioredoxin disulfide + H2O <=> Thioredoxin + ADP (R02017, EC 1.17.4.1). Catalysed by ribonucleoside-diphosphate reductase alpha chain: BT_2145.
(2) dADP <=> dATP. ATP + dADP <=> ADP + dATP (R01137, EC 2.7.4.6). Catalysed by nucleoside-diphosphate kinase: BT_3925.
(3) New starting compound: GDP => dGDP. dGDP + Thioredoxin disulfide + H2O <=> GDP + Thioredoxin (R02019, EC 1.17.4.1). Catalysed by ribonucleoside-diphosphate reductase alpha chain: BT_2145.
(4) dGDP <=> dGTP. ATP + dGDP <=> ADP + dGTP (R01857, EC 2.7.4.6). Catalysed by nucleoside-diphosphate kinase: BT_3925.
(5) New starting compound: CDP => dCDP. dCDP + Thioredoxin disulfide + H2O <=> Thioredoxin + CDP (R02024, EC 1.17.4.1). Catalysed by ribonucleoside-diphosphate reductase alpha chain: BT_2145.
(6) dCDP => dCTP. ATP + dCDP <=> ADP + dCTP (R02326, EC 2.7.4.6). Catalysed by nucleoside-diphosphate kinase: BT_3925.
(7) New starting compound: UDP => dUDP. dUDP + Thioredoxin disulfide + H2O <=> Thioredoxin + UDP (R02018, EC 1.17.4.1). Catalysed by ribonucleoside-diphosphate reductase alpha chain: BT_2145.
(8) dUDP => dUTP. ATP + dUDP <=> ADP + dUTP (R02331, EC 2.7.4.6). Catalysed by nucleoside-diphosphate kinase: BT_3925.

Reaction sequence 5 (genes listed for only part of it):
(1) AMP => IMP. Reaction R00181. No gene is listed for this step.
(2) IMP => Inosine. IMP + H2O <=> Inosine + Orthophosphate (R01126, EC 3.1.3.5). Catalysed by 5'-nucleotidase: BT_2440; 5'/3'-nucleotidase: BT_4003.
(3) From the substrate of step 1: AMP => Adenosine. AMP + H2O <=> Adenosine + Orthophosphate (R00183, EC 3.1.3.5). Catalysed by 5'-nucleotidase: BT_2440; 5'/3'-nucleotidase: BT_4003.
(4) Adenosine => Inosine. Adenosine + H2O <=> Inosine + Ammonia (R01560, EC 3.5.4.4). Catalysed by purine-nucleoside/S-methyl-5'-thioadenosine phosphorylase / adenosine deaminase: BT_4389.
(5) Inosine <=> Hypoxanthine. Inosine + Orthophosphate <=> Hypoxanthine + alpha-D-Ribose 1-phosphate (R01863, EC 2.4.2.1). Catalysed by purine-nucleoside phosphorylase: BT_1881; purine-nucleoside/S-methyl-5'-thioadenosine phosphorylase / adenosine deaminase: BT_4389.
(6) Hypoxanthine => Xanthine. Reaction R01768 or R01769. No gene is listed for this step.
(7) Xanthine => Urate. Reaction R02103 or R02107. No gene is listed for this step.

Reaction sequence 6 (genes listed for only part of it):
(1) GMP => Guanosine. GMP + H2O <=> Guanosine + Orthophosphate (R01227, EC 3.1.3.5). Catalysed by 5'-nucleotidase: BT_2440; 5'/3'-nucleotidase: BT_4003.
(2) Guanosine <=> Guanine. Guanosine + Orthophosphate <=> Guanine + alpha-D-Ribose 1-phosphate (R02147, EC 2.4.2.1). Catalysed by purine-nucleoside phosphorylase: BT_1881; purine-nucleoside/S-methyl-5'-thioadenosine phosphorylase / adenosine deaminase: BT_4389.
(3) Guanine => Xanthine. Guanine + H2O <=> Xanthine + Ammonia (R01676, EC 3.5.4.3). Catalysed by guanine deaminase: BT_0321.
(4) Xanthine => Urate. Reaction R02103 or R02107. No gene is listed for this step.

Further reactions:
  D-Ribose 5-phosphate => 5-Phospho-alpha-D-ribose 1-diphosphate. ATP + D-Ribose 5-phosphate <=> AMP + 5-Phospho-alpha-D-ribose 1-diphosphate (R01049, EC 2.7.6.1). Catalysed by ribose-phosphate pyrophosphokinase: BT_0748.
  1-(5'-Phosphoribosyl)-5-amino-4-imidazolecarboxamide <=> 5-Amino-4-imidazolecarboxyamide. 1-(5'-Phosphoribosyl)-5-amino-4-imidazolecarboxamide + Diphosphate <=> 5-Amino-4-imidazolecarboxyamide + 5-Phospho-alpha-D-ribose 1-diphosphate (R04378, EC 2.4.2.7). Catalysed by adenine phosphoribosyltransferase: BT_3267.
  AMP => Adenine. AMP + H2O <=> Adenine + D-Ribose 5-phosphate (R00182, EC 3.2.2.4). Catalysed by AMP nucleosidase: BT_0888.
  Hypoxanthine => IMP. IMP + Diphosphate <=> Hypoxanthine + 5-Phospho-alpha-D-ribose 1-diphosphate (R01132, EC 2.4.2.8). Catalysed by hypoxanthine phosphoribosyltransferase: BT_4386.
  Adenine <=> Deoxyadenosine. Deoxyadenosine + Orthophosphate <=> Adenine + 2-Deoxy-D-ribose 1-phosphate (R02557, EC 2.4.2.1). Catalysed by purine-nucleoside phosphorylase: BT_1881.
  dAMP <=> dADP. ATP + dAMP <=> ADP + dADP (R01547, EC 2.7.4.3). Catalysed by adenylate kinase: BT_4387.
  dAMP <=> Deoxyadenosine. dAMP + H2O <=> Deoxyadenosine + Orthophosphate (R02088, EC 3.1.3.5). Catalysed by 5'-nucleotidase: BT_2440; 5'/3'-nucleotidase: BT_4003.
  Deoxyinosine <=> Hypoxanthine. Deoxyinosine + Orthophosphate <=> Hypoxanthine + 2-Deoxy-D-ribose 1-phosphate (R02748, EC 2.4.2.1). Catalysed by purine-nucleoside phosphorylase: BT_1881.
  AMP <=> Adenine. AMP + Diphosphate <=> Adenine + 5-Phospho-alpha-D-ribose 1-diphosphate (R00190, EC 2.4.2.7). Catalysed by adenine phosphoribosyltransferase: BT_3267.
  Adenosine <=> Adenine. Adenosine + Orthophosphate <=> Adenine + alpha-D-Ribose 1-phosphate (R01561, EC 2.4.2.1). Catalysed by purine-nucleoside phosphorylase: BT_1881; purine-nucleoside/S-methyl-5'-thioadenosine phosphorylase / adenosine deaminase: BT_4389.
  Xanthine => Xanthosine 5'-phosphate. Xanthosine 5'-phosphate + Diphosphate <=> Xanthine + 5-Phospho-alpha-D-ribose 1-diphosphate (R02142, EC 2.4.2.22, 2.4.2.8). Catalysed by hypoxanthine phosphoribosyltransferase: BT_4386; xanthine phosphoribosyltransferase: BT_0427.
  Xanthosine 5'-phosphate => Xanthosine. Xanthosine 5'-phosphate + H2O <=> Xanthosine + Orthophosphate (R02719, EC 3.1.3.5). Catalysed by 5'-nucleotidase: BT_2440; 5'/3'-nucleotidase: BT_4003.
  Xanthosine <=> Xanthine. Xanthosine + Orthophosphate <=> Xanthine + alpha-D-Ribose 1-phosphate (R02297, EC 2.4.2.1). Catalysed by purine-nucleoside phosphorylase: BT_1881.
  ADP => P1,P4-Bis(5'-adenosyl)tetraphosphate. ADP + ATP <=> Orthophosphate + P1,P4-Bis(5'-adenosyl)tetraphosphate (R00126, EC 2.7.7.53). Catalysed by ATP adenylyltransferase: BT_4586.
  ATP => dATP. ATP + Formate <=> dATP + CO2 + H2O (R11634, EC 1.1.98.6). Catalysed by ribonucleoside-triphosphate reductase (formate): BT_1998.
  Guanine => GMP. GMP + Diphosphate <=> Guanine + 5-Phospho-alpha-D-ribose 1-diphosphate (R01229, EC 2.4.2.22, 2.4.2.8). Catalysed by hypoxanthine phosphoribosyltransferase: BT_4386; xanthine phosphoribosyltransferase: BT_0427.
  dGTP => dGMP. dGTP + H2O <=> dGMP + Diphosphate (R01855, EC 3.6.1.-). Catalysed by XTP/dITP diphosphohydrolase: BT_3128.
  dGMP <=> Deoxyguanosine. dGMP + H2O <=> Deoxyguanosine + Orthophosphate (R01968, EC 3.1.3.5). Catalysed by 5'-nucleotidase: BT_2440; 5'/3'-nucleotidase: BT_4003.
  dGMP <=> dGDP. ATP + dGMP <=> ADP + dGDP (R02090, EC 2.7.4.8). Catalysed by guanylate kinase: BT_2009.
  N6-Succino-2-amino-2'-deoxyadenylate => dZMP. N6-Succino-2-amino-2'-deoxyadenylate <=> dZMP + Fumarate (R12851, EC 4.3.2.2). Catalysed by adenylosuccinate lyase: BT_3871.
  dZMP => dZDP. dZMP + ATP <=> dZDP + ADP (R12852, EC 2.7.4.8). Catalysed by guanylate kinase: BT_2009.
  dZDP => dZTP. dZDP + ATP <=> dZTP + ADP (R12853, EC 2.7.4.6). Catalysed by nucleoside-diphosphate kinase: BT_3925.
  Deoxyguanosine <=> Guanine. Deoxyguanosine + Orthophosphate <=> Guanine + 2-Deoxy-D-ribose 1-phosphate (R01969, EC 2.4.2.1). Catalysed by purine-nucleoside phosphorylase: BT_1881.
  dGTP => Deoxyguanosine. dGTP + H2O <=> Deoxyguanosine + Triphosphate (R01856, EC 3.1.5.1). Catalysed by dGTPase: BT_3460.
  GTP => Guanosine 3'-diphosphate 5'-triphosphate. ATP + GTP <=> AMP + Guanosine 3'-diphosphate 5'-triphosphate (R00429, EC 2.7.6.5). Catalysed by GTP diphosphokinase / guanosine-3',5'-bis(diphosphate) 3'-diphosphatase: BT_0700, BT_3998.
  Guanosine 3'-diphosphate 5'-triphosphate <=> Guanosine 3',5'-bis(diphosphate). Guanosine 3'-diphosphate 5'-triphosphate + H2O <=> Guanosine 3',5'-bis(diphosphate) + Orthophosphate (R03409, EC 3.6.1.11, 3.6.1.40). Catalysed by exopolyphosphatase / guanosine-5'-triphosphate,3'-diphosphate pyrophosphatase: BT_0540.
  Guanosine 3',5'-bis(diphosphate) <=> GDP. Guanosine 3',5'-bis(diphosphate) + H2O <=> GDP + Diphosphate (R00336, EC 3.1.7.2). Catalysed by GTP diphosphokinase / guanosine-3',5'-bis(diphosphate) 3'-diphosphatase: BT_0700, BT_3998.
  GTP => dGTP. GTP + Formate <=> dGTP + CO2 + H2O (R11633, EC 1.1.98.6). Catalysed by ribonucleoside-triphosphate reductase (formate): BT_1998.
  IDP <=> ITP. ATP + IDP <=> ADP + ITP (R00722, EC 2.7.4.6). Catalysed by nucleoside-diphosphate kinase: BT_3925.
  ITP => IMP. ITP + H2O <=> IMP + Diphosphate (R00720, EC 3.6.1.66). Catalysed by XTP/dITP diphosphohydrolase: BT_3128.
  alpha-D-Ribose 1-phosphate <=> D-Ribose 5-phosphate (R01057, EC 5.4.2.2). Catalysed by phosphoglucomutase: BT_1548.
  XTP => Xanthosine 5'-phosphate. XTP + H2O <=> Xanthosine 5'-phosphate + Diphosphate (R02720, EC 3.6.1.66). Catalysed by XTP/dITP diphosphohydrolase: BT_3128.
  dIDP <=> dITP. ATP + dIDP <=> ADP + dITP (R03530, EC 2.7.4.6). Catalysed by nucleoside-diphosphate kinase: BT_3925.
  dITP => 2'-Deoxyinosine 5'-phosphate. dITP + H2O <=> 2'-Deoxyinosine 5'-phosphate + Diphosphate (R03531, EC 3.6.1.66). Catalysed by XTP/dITP diphosphohydrolase: BT_3128.
  2',3'-Cyclic AMP => 3'-AMP. 2',3'-Cyclic AMP + H2O <=> 3'-AMP (R03537, EC 3.1.4.16). Catalysed by 2',3'-cyclic-nucleotide 2'-phosphodiesterase / 3'-nucleotidase: BT_1236.
  3'-AMP => Adenosine. 3'-AMP + H2O <=> Adenosine + Orthophosphate (R01562, EC 3.1.3.6). Catalysed by 2',3'-cyclic-nucleotide 2'-phosphodiesterase / 3'-nucleotidase: BT_1236; 5'/3'-nucleotidase: BT_4003.
  2',3'-Cyclic GMP => Guanosine 3'-phosphate. 2',3'-Cyclic GMP + H2O <=> Guanosine 3'-phosphate (R05135, EC 3.1.4.16). Catalysed by 2',3'-cyclic-nucleotide 2'-phosphodiesterase / 3'-nucleotidase: BT_1236.
  Guanosine 3'-phosphate => Guanosine. Guanosine 3'-phosphate + H2O <=> Guanosine + Orthophosphate (R02148, EC 3.1.3.6). Catalysed by 2',3'-cyclic-nucleotide 2'-phosphodiesterase / 3'-nucleotidase: BT_1236; 5'/3'-nucleotidase: BT_4003.
  Sulfate => Adenylyl sulfate. ATP + Sulfate <=> Diphosphate + Adenylyl sulfate (R00529, EC 2.7.7.4). Catalysed by sulfate adenylyltransferase subunit 1: BT_0415; sulfate adenylyltransferase subunit 2: BT_0414.
  Adenylyl sulfate => 3'-Phosphoadenylyl sulfate. ATP + Adenylyl sulfate <=> ADP + 3'-Phosphoadenylyl sulfate (R00509, EC 2.7.1.25). Catalysed by adenylylsulfate kinase: BT_0413.
  Adenylyl sulfate => P1,P4-Bis(5'-adenosyl)tetraphosphate. Adenylyl sulfate + ATP <=> Sulfate + P1,P4-Bis(5'-adenosyl)tetraphosphate (R01618, EC 2.7.7.53). Catalysed by ATP adenylyltransferase: BT_4586.

Name of this pathway: Purine metabolism - Bacteroides thetaiotaomicron VPI-5482
KEGG pathway bth00230
Class: Metabolism > Nucleotide metabolism

Modules complete in this genome:
  Adenine ribonucleotide biosynthesis, IMP => ADP,ATP (M00049)
  Guanine ribonucleotide biosynthesis, IMP => GDP,GTP (M00050)
  PRPP biosynthesis, ribose-5P => PRPP (M00005)
